# Exopolysaccharide biosynthesis - Paraburkholderia phenoliruptrix
KEGG pathway bpx00543
Organism: Paraburkholderia phenoliruptrix (Prokaryotes > Bacteria > Betaproteobacteria > Paraburkholderia)
Derived from the reference map by orthology, which does not show that the pathway is active here.
Class: Metabolism > Glycan biosynthesis and metabolism

## Genes
  BUPH_04411: colanic acid biosynthesis glucosyll transferase WcaI [K03208]
  BUPH_04413: colanic acid biosynthesis acetyltransferase WcaF [K03818; EC 2.3.1.-]
  BUPH_02803: serine O-acetyltransferase [K00640; EC 2.3.1.30]
  BUPH_00915: serine O-acetyltransferase [K00640; EC 2.3.1.30]
  BUPH_04429: hypothetical protein [K13658; EC 2.4.1.251]
  BUPH_08468: acyltransferase 3 family protein [K16568]
  BUPH_00120: acyltransferase 3 [K16568]
